Pathway: Aminoacyl-tRNA biosynthesis - Candidatus Electrothrix scaldis
KEGG pathway esd00970
Organism: Candidatus Electrothrix scaldis (Prokaryotes > Bacteria > Thermodesulfobacteriota > Electrothrix)
The steps and any description are KEGG's general ones. This genome's genes are matched to them by orthology.
Class: Genetic Information Processing > Translation

Reactions:
- L-Tyrosine => L-Tyrosyl-tRNA(Tyr). ATP + L-Tyrosine + tRNA(Tyr) <=> AMP + Diphosphate + L-Tyrosyl-tRNA(Tyr) (R02918, EC 6.1.1.1). Catalysed by tyrosyl-tRNA synthetase: tyrS (SD837_11135).
- L-Alanine => L-Alanyl-tRNA. ATP + L-Alanine + tRNA(Ala) <=> AMP + Diphosphate + L-Alanyl-tRNA (R03038, EC 6.1.1.7). Catalysed by alanyl-tRNA synthetase: alaS (SD837_02335).
- L-Arginine => L-Arginyl-tRNA(Arg). ATP + L-Arginine + tRNA(Arg) <=> AMP + Diphosphate + L-Arginyl-tRNA(Arg) (R03646, EC 6.1.1.19). Catalysed by arginyl-tRNA synthetase: argS (SD837_12495).
- L-Asparagine => L-Asparaginyl-tRNA(Asn). ATP + L-Asparagine + tRNA(Asn) <=> AMP + Diphosphate + L-Asparaginyl-tRNA(Asn) (R03648, EC 6.1.1.22). Catalysed by asparaginyl-tRNA synthetase: asnS (SD837_04005).
- L-Asparaginyl-tRNA(Asn) => L-Aspartyl-tRNA(Asn). L-Asparaginyl-tRNA(Asn) + L-Glutamate + Orthophosphate + ADP <=> L-Aspartyl-tRNA(Asn) + L-Glutamine + ATP + H2O (R04212, EC 6.3.5.6). Catalysed by aspartyl-tRNA(Asn)/glutamyl-tRNA(Gln) amidotransferase subunit A: gatA (SD837_20270); aspartyl-tRNA(Asn)/glutamyl-tRNA(Gln) amidotransferase subunit B: gatB (SD837_21865); aspartyl-tRNA(Asn)/glutamyl-tRNA(Gln) amidotransferase subunit C: gatC (SD837_07450).
- L-Cysteine => L-Cysteinyl-tRNA(Cys). ATP + L-Cysteine + tRNA(Cys) <=> AMP + Diphosphate + L-Cysteinyl-tRNA(Cys) (R03650, EC 6.1.1.16). Catalysed by cysteinyl-tRNA synthetase: cysS (SD837_08495), cysS (SD837_17770).
- L-Glutamine => Glutaminyl-tRNA. ATP + L-Glutamine + tRNA(Gln) <=> AMP + Diphosphate + Glutaminyl-tRNA (R03652, EC 6.1.1.18). Catalysed by glutaminyl-tRNA synthetase: SD837_11870.
- Glutaminyl-tRNA => L-Glutamyl-tRNA(Gln). Glutaminyl-tRNA + L-Glutamate + Orthophosphate + ADP <=> L-Glutamyl-tRNA(Gln) + L-Glutamine + ATP + H2O (R03905, EC 6.3.5.7). Catalysed by aspartyl-tRNA(Asn)/glutamyl-tRNA(Gln) amidotransferase subunit A: gatA; aspartyl-tRNA(Asn)/glutamyl-tRNA(Gln) amidotransferase subunit B: gatB; aspartyl-tRNA(Asn)/glutamyl-tRNA(Gln) amidotransferase subunit C: gatC.
- Glycine => Glycyl-tRNA(Gly). ATP + Glycine + tRNA(Gly) <=> AMP + Diphosphate + Glycyl-tRNA(Gly) (R03654, EC 6.1.1.14). Catalysed by glycyl-tRNA synthetase alpha chain: glyQ (SD837_01840); glycyl-tRNA synthetase beta chain: glyS (SD837_07920).
- L-Histidine => L-Histidyl-tRNA(His). ATP + L-Histidine + tRNA(His) <=> AMP + Diphosphate + L-Histidyl-tRNA(His) (R03655, EC 6.1.1.21). Catalysed by histidyl-tRNA synthetase: hisS (SD837_10100).
- L-Isoleucine => L-Isoleucyl-tRNA(Ile). ATP + L-Isoleucine + tRNA(Ile) <=> AMP + Diphosphate + L-Isoleucyl-tRNA(Ile) (R03656, EC 6.1.1.5). Catalysed by isoleucyl-tRNA synthetase: ileS (SD837_21570).
- L-Leucine => L-Leucyl-tRNA. ATP + L-Leucine + tRNA(Leu) <=> AMP + Diphosphate + L-Leucyl-tRNA (R03657, EC 6.1.1.4). Catalysed by leucyl-tRNA synthetase: leuS (SD837_06480).
- L-Lysine => L-Lysyl-tRNA. ATP + L-Lysine + tRNA(Lys) <=> AMP + Diphosphate + L-Lysyl-tRNA (R03658, EC 6.1.1.6). Catalysed by lysyl-tRNA synthetase, class II: lysS (SD837_14685).
- L-Methionine => L-Methionyl-tRNA. ATP + L-Methionine + tRNA(Met) <=> AMP + Diphosphate + L-Methionyl-tRNA (R03659, EC 6.1.1.10). Catalysed by methionyl-tRNA synthetase: metG (SD837_01855).
- L-Methionyl-tRNA + 10-Formyltetrahydrofolate <=> Tetrahydrofolate + N-Formylmethionyl-tRNA (R03940, EC 2.1.2.9). Catalysed by methionyl-tRNA formyltransferase: fmt (SD837_05000).
- L-Phenylalanine => L-Phenylalanyl-tRNA(Phe). ATP + L-Phenylalanine + tRNA(Phe) <=> AMP + Diphosphate + L-Phenylalanyl-tRNA(Phe) (R03660, EC 6.1.1.20). Catalysed by phenylalanyl-tRNA synthetase alpha chain: pheS (SD837_17250); phenylalanyl-tRNA synthetase beta chain: pheT (SD837_17235).
- L-Proline => L-Prolyl-tRNA(Pro). ATP + L-Proline + tRNA(Pro) <=> AMP + Diphosphate + L-Prolyl-tRNA(Pro) (R03661, EC 6.1.1.15). Catalysed by prolyl-tRNA synthetase: SD837_08365.
- L-Serine => L-Seryl-tRNA(Ser). ATP + L-Serine + tRNA(Ser) <=> AMP + Diphosphate + L-Seryl-tRNA(Ser) (R03662, EC 6.1.1.11). Catalysed by seryl-tRNA synthetase: serS (SD837_13545).
- L-Threonine => L-Threonyl-tRNA(Thr). ATP + L-Threonine + tRNA(Thr) <=> AMP + Diphosphate + L-Threonyl-tRNA(Thr) (R03663, EC 6.1.1.3). Catalysed by threonyl-tRNA synthetase: thrS (SD837_17270).
- L-Tryptophan => L-Tryptophanyl-tRNA(Trp). ATP + L-Tryptophan + tRNA(Trp) <=> AMP + Diphosphate + L-Tryptophanyl-tRNA(Trp) (R03664, EC 6.1.1.2). Catalysed by tryptophanyl-tRNA synthetase: trpS (SD837_13620).
- L-Valine => L-Valyl-tRNA(Val). ATP + L-Valine + tRNA(Val) <=> AMP + Diphosphate + L-Valyl-tRNA(Val) (R03665, EC 6.1.1.9). Catalysed by valyl-tRNA synthetase: SD837_12550.
- L-Aspartate => L-Aspartyl-tRNA(Asp). tRNA(Asp) + L-Aspartate + ATP <=> L-Aspartyl-tRNA(Asp) + Diphosphate + AMP (R05577, EC 6.1.1.12). Catalysed by aspartyl-tRNA synthetase: aspS (SD837_10115).
- L-Glutamate => L-Glutamyl-tRNA(Glu). tRNA(Glu) + L-Glutamate + ATP <=> L-Glutamyl-tRNA(Glu) + Diphosphate + AMP (R05578, EC 6.1.1.17). Catalysed by glutamyl-tRNA synthetase: gltX (SD837_10595).
- L-Serine => L-Seryl-tRNA(Sec). ATP + L-Serine + tRNA(Sec) <=> AMP + Diphosphate + L-Seryl-tRNA(Sec) (R08218, EC 6.1.1.11). Catalysed by seryl-tRNA synthetase: serS.
- L-Seryl-tRNA(Sec) => L-Selenocysteinyl-tRNA(Sec). L-Seryl-tRNA(Sec) + Selenophosphoric acid <=> L-Selenocysteinyl-tRNA(Sec) + Orthophosphate (R08219, EC 2.9.1.1). Catalysed by L-seryl-tRNA(Ser) seleniumtransferase: selA (SD837_18995).

Other genes on the map:
- SD837_06170: tRNA-Ala [K14218]
- SD837_18950: tRNA-Ala [K14218]
- SD837_18975: tRNA-Ala [K14218]
- SD837_20025: tRNA-Ala [K14218]
- SD837_05450: tRNA-Arg [K14219]
- SD837_07255: tRNA-Arg [K14219]
- SD837_07685: tRNA-Arg [K14219]
- SD837_16870: tRNA-Arg [K14219]
- SD837_17765: tRNA-Arg [K14219]
- SD837_04000: tRNA-Asn [K14220]
- SD837_18640: tRNA-Asp [K14221]
- SD837_18650: tRNA-Asp [K14221]
- SD837_07975: tRNA-Cys [K14222]
- SD837_18200: tRNA-Gln [K14223]
- SD837_21620: tRNA-Gln [K14223]
- SD837_15535: tRNA-Glu [K14224]
- SD837_21895: tRNA-Glu [K14224]
- SD837_11955: tRNA-Gly [K14225]
- SD837_19530: tRNA-Gly [K14225]
- SD837_20835: tRNA-Gly [K14225]
- SD837_10565: tRNA-His [K14226]
- SD837_06175: tRNA-Ile [K14227]
- SD837_18955: tRNA-Ile [K14227]
- SD837_18980: tRNA-Ile [K14227]
- SD837_00860: tRNA-Leu [K14228]
- SD837_05570: tRNA-Leu [K14228]
- SD837_15600: tRNA-Leu [K14228]
- SD837_18610: tRNA-Leu [K14228]
- SD837_19105: tRNA-Leu [K14228]
- SD837_10730: tRNA-Lys [K14229]
- SD837_21890: tRNA-Lys [K14229]
- SD837_01560: tRNA-Met [K14230]
- SD837_05130: tRNA-Ile [K14230]
- SD837_04910: tRNA-Phe [K14231]
- SD837_03995: tRNA-Pro [K14232]
- SD837_16055: tRNA-Pro [K14232]
- SD837_18845: tRNA-Pro [K14232]
- SD837_03195: tRNA-Ser [K14233]
- SD837_03200: tRNA-Ser [K14233]
- SD837_04050: tRNA-Ser [K14233]
- SD837_11410: tRNA-Thr [K14234]
- SD837_19525: tRNA-Thr [K14234]
- SD837_19540: tRNA-Thr [K14234]
- SD837_19510: tRNA-Trp [K14235]
- SD837_19535: tRNA-Tyr [K14236]
- SD837_17275: tRNA-Val [K14237]
- SD837_18635: tRNA-Val [K14237]
- SD837_18645: tRNA-Val [K14237]
- SD837_04775: tRNA-Sec [K14238]
